CTP biosynthesis via de novo pathway in Paracoccus tibetensis

Class: Pyrimidine metabolism. Proteins placed by automatic annotation (unreviewed entries).

Sub-pathway: UDP from UMP (UMPK route)
Step 1 of 1: UMP kinase (EC 2.7.4.22). Genes: pyrH (SAMN05660710_01383, A0A1G5FEC8)
  UMP + ATP = UDP + ADP [RHEA:24400]

Sub-pathway: CTP from UDP
Step 2 of 2: CTP synthase (glutamine hydrolyzing) (EC 6.3.4.2). Genes: pyrG (SAMN05660710_02872, A0A1G5IYG4)
  UTP + L-glutamine + ATP + H2O = CTP + L-glutamate + ADP + phosphate + 2 H(+) [RHEA:26426]
  UTP + NH4(+) + ATP = CTP + ADP + phosphate + 2 H(+) [RHEA:16597]
  L-glutamine + H2O = L-glutamate + NH4(+) [RHEA:15889]
